Isoprenoid biosynthesis in Candidatus Neptunochlamydia REUL1

Genome GCF_963457595.1 (Chlamydiota); 9 of 18 orthologous groups present.

- GlpA, Glycerol-3-phosphate dehydrogenase (COG0578; EC 1.1.5.3): R2I63_RS01245 (WP_316357978.1, 515 aa)
- GpsA, Glycerol-3-phosphate dehydrogenase (COG0240; EC 1.1.1.94): R2I63_RS04830 (WP_316359759.1, 333 aa)
- Dxr, 1-deoxy-D-xylulose 5-phosphate reductoisomerase (COG0743; EC 1.1.1.267): R2I63_RS03210 (WP_316358769.1, 376 aa)
- IspA, Geranylgeranyl pyrophosphate synthase (COG0142; EC 2.5.1.10): R2I63_RS05465 (WP_316359700.1, 291 aa), R2I63_RS09410 (WP_316357168.1, 280 aa)
- IspD, 2-C-methyl-D-erythritol 4-phosphate cytidylyltransferase (COG1211; EC 2.7.7.60): R2I63_RS04720 (WP_316359395.1, 440 aa), R2I63_RS07170 (WP_316356226.1, 212 aa)
- IspE, 4-diphosphocytidyl-2-C-methyl-D-erythritol 2-phosphate synthase (COG1947; EC 2.7.1.148): R2I63_RS07890 (WP_316356490.1, 271 aa)
- IspF, 2-C-methyl-D-erythritol 2,4-cyclodiphosphate synthase (COG0245; EC 4.6.1.12): R2I63_RS06450 (WP_316355958.1, 160 aa)
- IspG, 4-hydroxy-3-methylbut-2-enyl diphosphate synthase IspG/GcpE (COG0821; EC 1.17.7.1;EC 1.17.7.3): R2I63_RS09555 (WP_316357233.1, 592 aa)
- IspH, 4-Hydroxy-3-methylbut-2-enyl diphosphate reductase IspH (COG0761; EC 1.17.7.4): R2I63_RS00760 (WP_316357794.1, 309 aa)
Not found in this genome: DAK1 (COG2376), GldA (COG0371), PksG (COG3425), HMG1 (COG1257), ERG12 (COG1577), ERG8 (COG3890), MVD1 (COG3407), Idi (COG1443), LldD (COG1304)
